Malonyl-CoA biosynthesis in Aequorivita sublithincola DSM 14238

Class: Lipid metabolism. Proteins placed by automatic annotation (unreviewed entries).

Sub-pathway: malonyl-CoA from acetyl-CoA
Step 1 of 1: biotin carboxylase (EC 6.3.4.14). Genes: Aeqsu_1127 (I3YUF7)
  N(6)-biotinyl-L-lysyl-[protein] + hydrogencarbonate + ATP = N(6)-carboxybiotinyl-L-lysyl-[protein] + ADP + phosphate + H(+) [RHEA:13501]
Step 1 of 1: acetyl-CoA carboxytransferase (EC 2.1.3.15). Genes: accA (Aeqsu_0282, I3YS30), accD (Aeqsu_0529, I3YSS3)
  N(6)-carboxybiotinyl-L-lysyl-[protein] + acetyl-CoA = N(6)-biotinyl-L-lysyl-[protein] + malonyl-CoA [RHEA:54728]

Not placed at a step:
Other members. Genes: Aeqsu_0216 (I3YRX1)
